Fatty acid biosynthesis - Mycobacteroides saopaulense
KEGG pathway msao00061
Organism: Mycobacteroides saopaulense (Prokaryotes > Bacteria > Actinomycetota > Mycobacteroides)
Projected from a reference pathway through KEGG orthologs, so not all of it need apply to this organism.
Class: Metabolism > Lipid metabolism

Fatty acid biosynthesis, elongation (module M00083, complete in this genome):
1. Acetyl-[acyl-carrier protein] + Malonyl-[acyl-carrier protein] => Acetoacetyl-[acp]. Acetyl-[acyl-carrier protein] + Malonyl-[acyl-carrier protein] <=> Acetoacetyl-[acp] + CO2 + Acyl-carrier protein (R04355, EC 2.3.1.-). Catalysed by fatty acid synthase, bacteria type: MYCSP_06750.
2. Acetoacetyl-[acp] <=> (3R)-3-Hydroxybutanoyl-[acyl-carrier protein]. (3R)-3-Hydroxybutanoyl-[acyl-carrier protein] + NADP+ <=> Acetoacetyl-[acp] + NADPH + H+ (R04533, EC 1.1.1.100, 2.3.1.-). Catalysed by 3-oxoacyl-[acyl-carrier protein] reductase: MYCSP_12710, MYCSP_02560, MYCSP_06985, fabG (MYCSP_20765), MYCSP_03430, MYCSP_04000; fatty acid synthase, bacteria type: MYCSP_06750.
3. (3R)-3-Hydroxybutanoyl-[acyl-carrier protein] <=> But-2-enoyl-[acyl-carrier protein]. (3R)-3-Hydroxybutanoyl-[acyl-carrier protein] <=> But-2-enoyl-[acyl-carrier protein] + H2O (R04428, EC 2.3.1.-). Catalysed by fatty acid synthase, bacteria type: MYCSP_06750.
4. But-2-enoyl-[acyl-carrier protein] <=> Butyryl-[acp]. Butyryl-[acp] + NAD+ <=> But-2-enoyl-[acyl-carrier protein] + NADH + H+ (R04429, EC 1.3.1.9, 2.3.1.-). Catalysed by enoyl-[acyl-carrier protein] reductase II: MYCSP_18565; fatty acid synthase, bacteria type: MYCSP_06750.
5. Butyryl-[acp] + Malonyl-[acyl-carrier protein] => 3-Oxohexanoyl-[acp]. Butyryl-[acp] + Malonyl-[acyl-carrier protein] <=> 3-Oxohexanoyl-[acp] + CO2 + Acyl-carrier protein (R04952, EC 2.3.1.-). Catalysed by fatty acid synthase, bacteria type: MYCSP_06750.
6. 3-Oxohexanoyl-[acp] <=> (3R)-3-Hydroxyhexanoyl-[acyl-carrier protein]. (3R)-3-Hydroxyhexanoyl-[acyl-carrier protein] + NADP+ <=> 3-Oxohexanoyl-[acp] + NADPH + H+ (R04953, EC 1.1.1.100, 2.3.1.-). Catalysed by 3-oxoacyl-[acyl-carrier protein] reductase: MYCSP_12710, MYCSP_02560, MYCSP_06985, fabG, MYCSP_03430, MYCSP_04000; fatty acid synthase, bacteria type: MYCSP_06750.
7. (3R)-3-Hydroxyhexanoyl-[acyl-carrier protein] <=> trans-Hex-2-enoyl-[acp]. (3R)-3-Hydroxyhexanoyl-[acyl-carrier protein] <=> trans-Hex-2-enoyl-[acp] + H2O (R04954, EC 2.3.1.-). Catalysed by fatty acid synthase, bacteria type: MYCSP_06750.
8. trans-Hex-2-enoyl-[acp] <=> Hexanoyl-[acp]. Hexanoyl-[acp] + NAD+ <=> trans-Hex-2-enoyl-[acp] + NADH + H+ (R04955, EC 1.3.1.9, 2.3.1.-). Catalysed by enoyl-[acyl-carrier protein] reductase II: MYCSP_18565; fatty acid synthase, bacteria type: MYCSP_06750.
9. Hexanoyl-[acp] + Malonyl-[acyl-carrier protein] => 3-Oxooctanoyl-[acp]. Hexanoyl-[acp] + Malonyl-[acyl-carrier protein] <=> 3-Oxooctanoyl-[acp] + CO2 + Acyl-carrier protein (R04957, EC 2.3.1.-). Catalysed by fatty acid synthase, bacteria type: MYCSP_06750.
10. 3-Oxooctanoyl-[acp] <=> (3R)-3-Hydroxyoctanoyl-[acyl-carrier protein]. (3R)-3-Hydroxyoctanoyl-[acyl-carrier protein] + NADP+ <=> 3-Oxooctanoyl-[acp] + NADPH + H+ (R04536, EC 1.1.1.100, 2.3.1.-). Catalysed by 3-oxoacyl-[acyl-carrier protein] reductase: MYCSP_12710, MYCSP_02560, MYCSP_06985, fabG, MYCSP_03430, MYCSP_04000; fatty acid synthase, bacteria type: MYCSP_06750.
11. (3R)-3-Hydroxyoctanoyl-[acyl-carrier protein] <=> trans-Oct-2-enoyl-[acp]. (3R)-3-Hydroxyoctanoyl-[acyl-carrier protein] <=> trans-Oct-2-enoyl-[acp] + H2O (R04537, EC 2.3.1.-). Catalysed by fatty acid synthase, bacteria type: MYCSP_06750.
12. trans-Oct-2-enoyl-[acp] <=> Octanoyl-[acp]. Octanoyl-[acp] + NAD+ <=> trans-Oct-2-enoyl-[acp] + NADH + H+ (R04958, EC 1.3.1.9, 2.3.1.-). Catalysed by enoyl-[acyl-carrier protein] reductase II: MYCSP_18565; fatty acid synthase, bacteria type: MYCSP_06750.
13. Octanoyl-[acp] + Malonyl-[acyl-carrier protein] => 3-Oxodecanoyl-[acp]. Octanoyl-[acp] + Malonyl-[acyl-carrier protein] <=> 3-Oxodecanoyl-[acp] + CO2 + Acyl-carrier protein (R04960, EC 2.3.1.-). Catalysed by fatty acid synthase, bacteria type: MYCSP_06750.
14. 3-Oxodecanoyl-[acp] <=> (3R)-3-Hydroxydecanoyl-[acyl-carrier protein]. (3R)-3-Hydroxydecanoyl-[acyl-carrier protein] + NADP+ <=> 3-Oxodecanoyl-[acp] + NADPH (R04534, EC 1.1.1.100, 2.3.1.-). Catalysed by 3-oxoacyl-[acyl-carrier protein] reductase: MYCSP_12710, MYCSP_02560, MYCSP_06985, fabG, MYCSP_03430, MYCSP_04000; fatty acid synthase, bacteria type: MYCSP_06750.
15. (3R)-3-Hydroxydecanoyl-[acyl-carrier protein] <=> trans-Dec-2-enoyl-[acp]. (3R)-3-Hydroxydecanoyl-[acyl-carrier protein] <=> trans-Dec-2-enoyl-[acp] + H2O (R04535, EC 2.3.1.-). Catalysed by fatty acid synthase, bacteria type: MYCSP_06750.
16. trans-Dec-2-enoyl-[acp] <=> Decanoyl-[acp]. Decanoyl-[acp] + NAD+ <=> trans-Dec-2-enoyl-[acp] + NADH + H+ (R04961, EC 1.3.1.9, 2.3.1.-). Catalysed by enoyl-[acyl-carrier protein] reductase II: MYCSP_18565; fatty acid synthase, bacteria type: MYCSP_06750.
17. Decanoyl-[acp] + Malonyl-[acyl-carrier protein] => 3-Oxododecanoyl-[acp]. Decanoyl-[acp] + Malonyl-[acyl-carrier protein] <=> 3-Oxododecanoyl-[acp] + CO2 + Acyl-carrier protein (R04963, EC 2.3.1.-). Catalysed by fatty acid synthase, bacteria type: MYCSP_06750.
18. 3-Oxododecanoyl-[acp] <=> (3R)-3-Hydroxydodecanoyl-[acyl-carrier protein]. (3R)-3-Hydroxydodecanoyl-[acyl-carrier protein] + NADP+ <=> 3-Oxododecanoyl-[acp] + NADPH + H+ (R04964, EC 1.1.1.100, 2.3.1.-). Catalysed by 3-oxoacyl-[acyl-carrier protein] reductase: MYCSP_12710, MYCSP_02560, MYCSP_06985, fabG, MYCSP_03430, MYCSP_04000; fatty acid synthase, bacteria type: MYCSP_06750.
19. (3R)-3-Hydroxydodecanoyl-[acyl-carrier protein] <=> trans-Dodec-2-enoyl-[acp]. (3R)-3-Hydroxydodecanoyl-[acyl-carrier protein] <=> trans-Dodec-2-enoyl-[acp] + H2O (R04965, EC 2.3.1.-). Catalysed by fatty acid synthase, bacteria type: MYCSP_06750.
20. trans-Dodec-2-enoyl-[acp] <=> Dodecanoyl-[acyl-carrier protein]. Dodecanoyl-[acyl-carrier protein] + NAD+ <=> trans-Dodec-2-enoyl-[acp] + NADH + H+ (R04724, EC 1.3.1.9, 2.3.1.-). Catalysed by enoyl-[acyl-carrier protein] reductase II: MYCSP_18565; fatty acid synthase, bacteria type: MYCSP_06750.
21. Dodecanoyl-[acyl-carrier protein] + Malonyl-[acyl-carrier protein] => 3-Oxotetradecanoyl-[acp]. Dodecanoyl-[acyl-carrier protein] + Malonyl-[acyl-carrier protein] <=> 3-Oxotetradecanoyl-[acp] + CO2 + Acyl-carrier protein (R04726, EC 2.3.1.-). Catalysed by fatty acid synthase, bacteria type: MYCSP_06750.
22. 3-Oxotetradecanoyl-[acp] <=> (3R)-3-Hydroxytetradecanoyl-[acyl-carrier protein]. (3R)-3-Hydroxytetradecanoyl-[acyl-carrier protein] + NADP+ <=> 3-Oxotetradecanoyl-[acp] + NADPH + H+ (R04566, EC 1.1.1.100, 2.3.1.-). Catalysed by 3-oxoacyl-[acyl-carrier protein] reductase: MYCSP_12710, MYCSP_02560, MYCSP_06985, fabG, MYCSP_03430, MYCSP_04000; fatty acid synthase, bacteria type: MYCSP_06750.
23. (3R)-3-Hydroxytetradecanoyl-[acyl-carrier protein] <=> trans-Tetradec-2-enoyl-[acp]. (3R)-3-Hydroxytetradecanoyl-[acyl-carrier protein] <=> trans-Tetradec-2-enoyl-[acp] + H2O (R04568, EC 2.3.1.-). Catalysed by fatty acid synthase, bacteria type: MYCSP_06750.
24. trans-Tetradec-2-enoyl-[acp] <=> Tetradecanoyl-[acp]. Tetradecanoyl-[acp] + NAD+ <=> trans-Tetradec-2-enoyl-[acp] + NADH + H+ (R04966, EC 1.3.1.9, 2.3.1.-). Catalysed by enoyl-[acyl-carrier protein] reductase II: MYCSP_18565; fatty acid synthase, bacteria type: MYCSP_06750.
25. Tetradecanoyl-[acp] + Malonyl-[acyl-carrier protein] => 3-Oxohexadecanoyl-[acp]. Tetradecanoyl-[acp] + Malonyl-[acyl-carrier protein] <=> 3-Oxohexadecanoyl-[acp] + CO2 + Acyl-carrier protein (R04968, EC 2.3.1.-). Catalysed by fatty acid synthase, bacteria type: MYCSP_06750.
26. 3-Oxohexadecanoyl-[acp] <=> (3R)-3-Hydroxypalmitoyl-[acyl-carrier protein]. (3R)-3-Hydroxypalmitoyl-[acyl-carrier protein] + NADP+ <=> 3-Oxohexadecanoyl-[acp] + NADPH + H+ (R04543, EC 1.1.1.100, 2.3.1.-). Catalysed by 3-oxoacyl-[acyl-carrier protein] reductase: MYCSP_12710, MYCSP_02560, MYCSP_06985, fabG, MYCSP_03430, MYCSP_04000; fatty acid synthase, bacteria type: MYCSP_06750.
27. (3R)-3-Hydroxypalmitoyl-[acyl-carrier protein] <=> trans-Hexadec-2-enoyl-[acp]. (3R)-3-Hydroxypalmitoyl-[acyl-carrier protein] <=> trans-Hexadec-2-enoyl-[acp] + H2O (R04544, EC 2.3.1.-). Catalysed by fatty acid synthase, bacteria type: MYCSP_06750.
28. trans-Hexadec-2-enoyl-[acp] <=> Hexadecanoyl-[acp]. Hexadecanoyl-[acp] + NAD+ <=> trans-Hexadec-2-enoyl-[acp] + NADH + H+ (R04969, EC 1.3.1.9, 2.3.1.-). Catalysed by enoyl-[acyl-carrier protein] reductase II: MYCSP_18565; fatty acid synthase, bacteria type: MYCSP_06750.

Fatty acid biosynthesis, initiation (module M00082, complete in this genome):
1. Acetyl-CoA <=> Malonyl-CoA. ATP + Acetyl-CoA + HCO3- <=> ADP + Orthophosphate + Malonyl-CoA (R00742, EC 6.4.1.2). Catalysed by acetyl-CoA carboxylase biotin carboxyl carrier protein: MYCSP_16395; acetyl-CoA/propionyl-CoA/long-chain acyl-CoA carboxylase, biotin carboxylase, biotin carboxyl carrier protein: MYCSP_16780; acetyl-CoA/propionyl-CoA carboxylase carboxyl transferase subunit: MYCSP_12640, MYCSP_08120.
2. Malonyl-CoA => Malonyl-[acyl-carrier protein]. Malonyl-CoA + Acyl-carrier protein <=> CoA + Malonyl-[acyl-carrier protein] (R01626, EC 2.3.1.39, 2.3.1.-). Catalysed by [acyl-carrier-protein] S-malonyltransferase: MYCSP_12650, MYCSP_08135; fatty acid synthase, bacteria type: MYCSP_06750.
3. From the substrate of step 1: Acetyl-CoA => Acetyl-[acyl-carrier protein]. Acetyl-CoA + Acyl-carrier protein <=> CoA + Acetyl-[acyl-carrier protein] (R01624, EC 2.3.1.-). Catalysed by fatty acid synthase, bacteria type: MYCSP_06750.
4. Acetyl-[acyl-carrier protein] + Malonyl-[acyl-carrier protein] => Acetoacetyl-[acp]. Reaction R04355 (MYCSP_06750), as in step 1 of module M00083.
- Alternative to steps 3-4: Acetyl-CoA + Malonyl-[acyl-carrier protein] => Acetoacetyl-[acp]. Acetyl-CoA + Malonyl-[acyl-carrier protein] <=> Acetoacetyl-[acp] + CoA + CO2 (R10707, EC 2.3.1.180). Catalysed by 3-oxoacyl-[acyl-carrier-protein] synthase III: MYCSP_09285.

Further reactions:
- Hexadecanoic acid => Palmitoyl-CoA. ATP + Hexadecanoic acid + CoA <=> AMP + Palmitoyl-CoA + Diphosphate (R01280, EC 6.2.1.3). Catalysed by long-chain-fatty-acid---CoA ligase: MYCSP_08680.
- 3-Oxoacyl-[acyl-carrier protein] <=> (3R)-3-Hydroxyacyl-[acyl-carrier protein]. (3R)-3-Hydroxyacyl-[acyl-carrier protein] + NADP+ <=> 3-Oxoacyl-[acyl-carrier protein] + NADPH + H+ (R02767, EC 1.1.1.100). Catalysed by 3-oxoacyl-[acyl-carrier protein] reductase: MYCSP_12710, MYCSP_02560, MYCSP_06985, fabG, MYCSP_03430, MYCSP_04000.
- trans-2,3-Dehydroacyl-[acyl-carrier protein] <=> Acyl-[acyl-carrier protein]. Acyl-[acyl-carrier protein] + NAD+ <=> trans-2,3-Dehydroacyl-[acyl-carrier protein] + NADH + H+ (R01403, EC 1.3.1.9). Catalysed by enoyl-[acyl-carrier protein] reductase II: MYCSP_18565.
- Hexadecanoyl-[acp] + Malonyl-[acyl-carrier protein] => 3-Oxostearoyl-[acp]. Hexadecanoyl-[acp] + Malonyl-[acyl-carrier protein] <=> 3-Oxostearoyl-[acp] + Acyl-carrier protein + CO2 (R07762, EC 2.3.1.-). Catalysed by fatty acid synthase, bacteria type: MYCSP_06750.
- 3-Oxostearoyl-[acp] <=> (3R)-3-Hydroxyoctadecanoyl-[acyl-carrier protein]. 3-Oxostearoyl-[acp] + NADPH + H+ <=> (3R)-3-Hydroxyoctadecanoyl-[acyl-carrier protein] + NADP+ (R07763, EC 1.1.1.100, 2.3.1.-). Catalysed by 3-oxoacyl-[acyl-carrier protein] reductase: MYCSP_12710, MYCSP_02560, MYCSP_06985, fabG, MYCSP_03430, MYCSP_04000; fatty acid synthase, bacteria type: MYCSP_06750.
- (3R)-3-Hydroxyoctadecanoyl-[acyl-carrier protein] <=> (2E)-Octadecenoyl-[acp]. (3R)-3-Hydroxyoctadecanoyl-[acyl-carrier protein] <=> (2E)-Octadecenoyl-[acp] + H2O (R07764, EC 2.3.1.-). Catalysed by fatty acid synthase, bacteria type: MYCSP_06750.
- (2E)-Octadecenoyl-[acp] <=> Octadecanoyl-[acyl-carrier protein]. (2E)-Octadecenoyl-[acp] + NADH + H+ <=> Octadecanoyl-[acyl-carrier protein] + NAD+ (R07765, EC 1.3.1.9, 2.3.1.-). Catalysed by enoyl-[acyl-carrier protein] reductase II: MYCSP_18565; fatty acid synthase, bacteria type: MYCSP_06750.
- Octadecanoyl-[acyl-carrier protein] => Oleoyl-[acyl-carrier protein]. Octadecanoyl-[acyl-carrier protein] + 2 Reduced ferredoxin + Oxygen + 2 H+ <=> Oleoyl-[acyl-carrier protein] + 2 Oxidized ferredoxin + 2 H2O (R03370, EC 1.14.19.2). Catalysed by acyl-[acyl-carrier protein] desaturase: MYCSP_20550, MYCSP_09230, MYCSP_15310, MYCSP_03330, MYCSP_20315; acyl-[acyl-carrier protein] desaturase: MYCSP_05450.
- Hexadecanoyl-[acp] => Hexadecenoyl-[acyl-carrier protein]. Hexadecanoyl-[acp] + 2 Reduced ferredoxin + Oxygen + 2 H+ <=> Hexadecenoyl-[acyl-carrier protein] + 2 Oxidized ferredoxin + 2 H2O (R08161, EC 1.14.19.2). Catalysed by acyl-[acyl-carrier protein] desaturase: MYCSP_20550, MYCSP_09230, MYCSP_15310, MYCSP_03330, MYCSP_20315; acyl-[acyl-carrier protein] desaturase: MYCSP_05450.
- Hexadecanoyl-[acp] => Palmitoyl-CoA. Hexadecanoyl-[acp] + CoA <=> Palmitoyl-CoA + Acyl-carrier protein (R10700, EC 2.3.1.-). Catalysed by fatty acid synthase, bacteria type: MYCSP_06750.
- Long-chain fatty acid => Long-chain acyl-CoA. ATP + Long-chain fatty acid + CoA <=> AMP + Diphosphate + Long-chain acyl-CoA (R00390, EC 6.2.1.3). Catalysed by long-chain-fatty-acid---CoA ligase: MYCSP_08680.
- Malonyl-CoA + Acetyl-CoA => Long-chain acyl-CoA. Acetyl-CoA + n Malonyl-CoA + n NADPH + n NADH + 2n H+ <=> Long-chain acyl-CoA + n CoA + n CO2 + n NADP+ + n NAD+ + n H2O (R12328, EC 2.3.1.-). Catalysed by fatty acid synthase, bacteria type: MYCSP_06750.

Compounds on the reference map, across all species:
Acetyl-CoA; Malonyl-CoA; Palmitoyl-CoA; Acyl-[acyl-carrier protein]; Acyl-carrier protein; Hexadecanoic acid; Malonate; Long-chain fatty acid; 3-Oxoacyl-[acyl-carrier protein]; trans-2,3-Dehydroacyl-[acyl-carrier protein]; (9Z)-Octadecenoic acid; Oleoyl-[acyl-carrier protein]; Malonyl-[acyl-carrier protein]; (3R)-3-Hydroxyacyl-[acyl-carrier protein]; Octadecanoic acid; Decanoic acid; Dodecanoic acid; Long-chain acyl-CoA; Acetyl-[acyl-carrier protein]; Octadecanoyl-[acyl-carrier protein]; cis-Dec-3-enoyl-[acp]; But-2-enoyl-[acyl-carrier protein]; (3R)-3-Hydroxybutanoyl-[acyl-carrier protein]; (3R)-3-Hydroxydecanoyl-[acyl-carrier protein]; (3R)-3-Hydroxyoctanoyl-[acyl-carrier protein]; (3R)-3-Hydroxypalmitoyl-[acyl-carrier protein]; (3R)-3-Hydroxytetradecanoyl-[acyl-carrier protein]; Dodecanoyl-[acyl-carrier protein]; Acetoacetyl-[acp]; Butyryl-[acp]; 3-Oxohexanoyl-[acp]; (3R)-3-Hydroxyhexanoyl-[acyl-carrier protein]; trans-Hex-2-enoyl-[acp]; Hexanoyl-[acp]; 3-Oxooctanoyl-[acp]; trans-Oct-2-enoyl-[acp]; Octanoyl-[acp]; 3-Oxodecanoyl-[acp]; trans-Dec-2-enoyl-[acp]; Decanoyl-[acp]; 3-Oxododecanoyl-[acp]; (3R)-3-Hydroxydodecanoyl-[acyl-carrier protein]; trans-Dodec-2-enoyl-[acp]; 3-Oxotetradecanoyl-[acp]; trans-Tetradec-2-enoyl-[acp]; Tetradecanoyl-[acp]; 3-Oxohexadecanoyl-[acp]; trans-Hexadec-2-enoyl-[acp]; Hexadecanoyl-[acp]; Octanoic acid; Tetradecanoic acid; (9Z)-Hexadecenoic acid; 3-Oxostearoyl-[acp]; (3R)-3-Hydroxyoctadecanoyl-[acyl-carrier protein]; (2E)-Octadecenoyl-[acp]; Hexadecenoyl-[acyl-carrier protein]; Long-chain acyl-[acyl-carrier protein]; n-7 Unsaturated acyl-[acyl-carrier protein]

Modules complete in this genome:
- beta-Oxidation, acyl-CoA synthesis (M00086)
- Fatty acid biosynthesis, initiation (M00082)
- Fatty acid biosynthesis, elongation (M00083)

Related pathways:
- Citrate cycle (TCA cycle); Fatty acid degradation; Mycolic acid biosynthesis; beta-Alanine metabolism; Glycerolipid metabolism; Glycerophospholipid metabolism; Pyruvate metabolism; Lipoic acid metabolism
